Phenylalanine metabolism - Paracoccus yeei
KEGG pathway pye00360
Organism: Paracoccus yeei (Prokaryotes > Bacteria > Alphaproteobacteria > Paracoccus)
Projected from a reference pathway through KEGG orthologs, so not all of it need apply to this organism.
Class: Metabolism > Amino acid metabolism

[Reactions]
  trans-Cinnamate => cis-3-(3-Carboxyethenyl)-3,5-cyclohexadiene-1,2-diol. trans-Cinnamate + Oxygen + NADH + H+ <=> cis-3-(3-Carboxyethenyl)-3,5-cyclohexadiene-1,2-diol + NAD+ (R06783, EC 1.14.12.19). Catalysed by 3-phenylpropionate/trans-cinnamate dioxygenase ferredoxin reductase component: A6J80_11910, A6J80_22155; 3-phenylpropionate/trans-cinnamate dioxygenase ferredoxin component: A6J80_22165.
  2-(1,2-Epoxy-1,2-dihydrophenyl)acetyl-CoA <=> 2-Oxepin-2(3H)-ylideneacetyl-CoA (R09837, EC 5.3.3.18). Catalysed by 2-(1,2-epoxy-1,2-dihydrophenyl)acetyl-CoA isomerase: A6J80_17815.
  3-Oxo-5,6-dehydrosuberyl-CoA => 5-Carboxy-2-pentenoyl-CoA. 3-Oxo-5,6-dehydrosuberyl-CoA + CoA <=> 5-Carboxy-2-pentenoyl-CoA + Acetyl-CoA (R09839, EC 2.3.1.223). Catalysed by 2-(1,2-epoxy-1,2-dihydrophenyl)acetyl-CoA isomerase: A6J80_17815.
  (3S)-3-Hydroxyadipyl-CoA => 3-Oxoadipyl-CoA. (3S)-3-Hydroxyadipyl-CoA + NAD+ <=> 3-Oxoadipyl-CoA + NADH + H+ (R06941, EC 1.1.1.157). Catalysed by 3-hydroxybutyryl-CoA dehydrogenase: A6J80_11790.
  Phenylpropanoate => cis-3-(Carboxy-ethyl)-3,5-cyclo-hexadiene-1,2-diol. Phenylpropanoate + Oxygen + NADH + H+ <=> cis-3-(Carboxy-ethyl)-3,5-cyclo-hexadiene-1,2-diol + NAD+ (R06782, EC 1.14.12.19). Catalysed by 3-phenylpropionate/trans-cinnamate dioxygenase ferredoxin reductase component: A6J80_11910, A6J80_22155; 3-phenylpropionate/trans-cinnamate dioxygenase ferredoxin component: A6J80_22165.
  Phenylpyruvate <=> L-Phenylalanine. L-Phenylalanine + 2-Oxoglutarate <=> Phenylpyruvate + L-Glutamate (R00694, EC 2.6.1.1, 2.6.1.9). Catalysed by aspartate aminotransferase: A6J80_16010; aspartate aminotransferase: A6J80_12475; histidinol-phosphate aminotransferase: A6J80_17640, A6J80_06870.
  D-Phenylalanine => Phenylpyruvate. D-Phenylalanine + H2O + Quinone <=> Phenylpyruvate + Ammonia + Hydroquinone (R01374, EC 1.4.5.1). Catalysed by D-amino-acid dehydrogenase: A6J80_07805.
  Phenylpyruvate => 2-Hydroxyphenylacetate. Phenylpyruvate + Oxygen <=> 2-Hydroxyphenylacetate + CO2 (R01372, EC 1.13.11.27). Catalysed by 4-hydroxyphenylpyruvate dioxygenase: hppD (A6J80_01790).
  D-Phenylalanine <=> Phenylpyruvate. D-Phenylalanine + 2-Oxoglutarate <=> Phenylpyruvate + D-Glutamate (R01582, EC 2.6.1.21). Catalysed by D-alanine transaminase: A6J80_19725, A6J80_07840.
  L-Phenylalanine => 2-Phenylacetamide. L-Phenylalanine + Oxygen <=> 2-Phenylacetamide + CO2 (R00698, EC 1.11.1.21). Catalysed by catalase-peroxidase: katG (A6J80_01865).
